EMBL GEMs Thiocystis violascens DSM 198: Threonine and Lysine Metabolism
Organism: Thiocystis violascens DSM 198
12 reactions and 11 genes.
The model file names no subsystems; reactions are grouped by the subsystem or pathway that their identifiers have in BiGG, VMH, KEGG or MetaCyc, so a group may be only a fragment of its pathway.

- L-Aspartate 4-semialdehyde + NADP+ + Phosphate <-> 4-Phospho-L-aspartate + H+ + NADPH in the cytosol. Aspartate-semialdehyde dehydrogenase (EC 1.2.1.11), encoded by WP_014777444.1.
- L-Aspartate + ATP <-> 4-Phospho-L-aspartate + ADP in the cytosol. Aspartate kinase (EC 2.7.2.4), encoded by WP_014777287.1.
- L-Allo-threonine + NADP+ <-> L-2-Amino-3-oxobutanoate + H+ + NADPH in the cytosol. L-allo-threonine dehydrogenase (EC 1.1.1.381), no gene assigned.
- L-Aspartate 4-semialdehyde + Pyruvate -> 2,3-Dihydrodipicolinate + H+ + 2 H2O in the cytosol. Dihydrodipicolinate synthase, encoded by WP_014780149.1.
- 2,3-Dihydrodipicolinate + H+ + NADPH -> NADP+ + 2,3,4,5-Tetrahydrodipicolinate in the cytosol. Dihydrodipicolinate reductase (NADPH) (EC 1.3.1.26), encoded by WP_014780759.1.
- H2O + Succinyl-CoA + 2,3,4,5-Tetrahydrodipicolinate -> CoA + N-Succinyl-2-L-amino-6-oxoheptanedioate in the cytosol. Tetrahydrodipicolinate succinylase (EC 2.3.1.117), encoded by WP_014778986.1.
- 2-Oxoglutarate + N-Succinyl-LL-2,6-diaminoheptanedioate <-> L-Glutamate + N-Succinyl-2-L-amino-6-oxoheptanedioate in the cytosol. Succinyldiaminopimelate transaminase (EC 2.6.1.17), encoded by WP_014778984.1.
- ATP + L-Homoserine -> ADP + H+ + O-Phospho-L-homoserine in the cytosol. Homoserine kinase (EC 2.7.1.39), encoded by WP_014777634.1.
- H2O + O-Phospho-L-homoserine -> Phosphate + L-Threonine in the cytosol. Threonine synthase (EC 4.2.3.1), encoded by WP_014776826.1.
- H2O + N-Succinyl-LL-2,6-diaminoheptanedioate -> LL-2,6-Diaminoheptanedioate + Succinate in the cytosol. Succinyl-diaminopimelate desuccinylase (EC 3.5.1.18), encoded by WP_014778988.1.
- LL-2,6-Diaminoheptanedioate <-> Meso-2,6-Diaminoheptanedioate in the cytosol. Diaminopimelate epimerase (EC 5.1.1.7), encoded by WP_014778778.1.
- Meso-2,6-Diaminoheptanedioate + H+ -> CO2 + L-Lysine in the cytosol. Diaminopimelate decarboxylase (EC 4.1.1.20), encoded by WP_014778776.1.